Ribosome 50S subunit in Candidatus Endoriftia persephone

Genome GCF_023733635.1 (Gammaproteobacteria); 33 of 33 orthologous groups present.

- RplA, Ribosomal protein L1 (COG0081): L0Y14_RS01720 (WP_005965398.1, 231 aa)
- RplB, Ribosomal protein L2 (COG0090): L0Y14_RS01785 (WP_005960963.1, 274 aa)
- RplC, Ribosomal protein L3 (COG0087): L0Y14_RS01770 (WP_005960966.1, 216 aa)
- RplD, Ribosomal protein L4 (COG0088): L0Y14_RS01775 (WP_039959878.1, 200 aa)
- RplE, Ribosomal protein L5 (COG0094): L0Y14_RS01830 (WP_005960954.1, 179 aa)
- RplF, Ribosomal protein L6P/L9E (COG0097): L0Y14_RS01845 (WP_005960951.1, 177 aa)
- RplI, Ribosomal protein L9 (COG0359): L0Y14_RS11070 (WP_006473914.1, 149 aa)
- RplJ, Ribosomal protein L10 (COG0244): L0Y14_RS01725 (WP_006475793.1, 175 aa)
- RplK, Ribosomal protein L11 (COG0080): L0Y14_RS01715 (WP_005965399.1, 143 aa)
- RplL, Ribosomal protein L7/L12 (COG0222): L0Y14_RS01730 (WP_005965396.1, 124 aa)
- RplM, Ribosomal protein L13 (COG0102): L0Y14_RS15485 (WP_039959702.1, 142 aa)
- RplN, Ribosomal protein L14 (COG0093): L0Y14_RS01820 (WP_005960956.1, 122 aa)
- RplO, Ribosomal protein L15 (COG0200): L0Y14_RS01865 (WP_006473517.1, 144 aa)
- RplP, Ribosomal protein L16/L10AE (COG0197): L0Y14_RS01805 (WP_006473511.1, 137 aa)
- RplQ, Ribosomal protein L17 (COG0203): L0Y14_RS01900 (WP_005960940.1, 132 aa)
- RplR, Ribosomal protein L18 (COG0256): L0Y14_RS01850 (WP_005960950.1, 118 aa)
- RplS, Ribosomal protein L19 (COG0335): L0Y14_RS02590 (WP_005965411.1, 114 aa)
- RplT, Ribosomal protein L20 (COG0292): L0Y14_RS06095 (WP_006474007.1, 119 aa)
- RplU, Ribosomal protein L21 (COG0261): L0Y14_RS02010 (WP_005958543.1, 104 aa)
- RplV, Ribosomal protein L22 (COG0091): L0Y14_RS01795 (WP_005960961.1, 110 aa)
- RplW, Ribosomal protein L23 (COG0089): L0Y14_RS01780 (WP_005960964.1, 98 aa)
- RplX, Ribosomal protein L24 (COG0198): L0Y14_RS01825 (WP_005960955.1, 106 aa)
- RplY, Ribosomal protein L25 (general stress protein Ctc) (COG1825): L0Y14_RS01655 (WP_040820191.1, 203 aa)
- RpmA, Ribosomal protein L27 (COG0211): L0Y14_RS02015 (WP_005958544.1, 85 aa)
- RpmB, Ribosomal protein L28 (COG0227): L0Y14_RS14085 (WP_005959883.1, 78 aa)
- RpmC, Ribosomal protein L29 (COG0255): L0Y14_RS01810 (WP_006473512.1, 66 aa)
- RpmD, Ribosomal protein L30/L7E (COG1841): L0Y14_RS01860 (WP_005960948.1, 62 aa)
- RpmE, Ribosomal protein L31 (COG0254): L0Y14_RS16170 (WP_006475008.1, 67 aa)
- RpmF, Ribosomal protein L32 (COG0333): L0Y14_RS07305 (WP_005959210.1, 59 aa)
- RpmG, Ribosomal protein L33 (COG0267): L0Y14_RS14090 (WP_005959882.1, 51 aa)
- RpmH, Ribosomal protein L34 (COG0230): L0Y14_RS16360 (WP_081417680.1, 44 aa)
- RpmI, Ribosomal protein L35 (COG0291): L0Y14_RS06090 (WP_006474006.1, 65 aa)
- RpmJ, Ribosomal protein L36 (COG0257): L0Y14_RS01875 (WP_005960945.1, 37 aa)
